Organism: Pan troglodytes

Receptors in cell-cell communication lists:
MLNR: listed by ConnectomeDB2025; inferred from the human pair; PMID 10381885, 11259768, 11461914, 11781320, 12054506, 15677347, 16531413

Ligand: MLN